Organism: Millerozyma farinosa CBS 7064. Proteins placed by automatic annotation (unreviewed entries).

Sub-pathway: L-valine from pyruvate
Step 1 of 4: acetolactate synthase (EC 2.2.1.6). Genes: Piso0_000457 (GNLVRS01_PISO0A09768g, G8YU18)
  2 pyruvate + H(+) = (2S)-2-acetolactate + CO2 [RHEA:25249]
Step 2 of 4: ketol-acid reductoisomerase (NADP(+)) (EC 1.1.1.86); ketol-acid reductoisomerase [NAD(P)(+)] (EC 1.1.1.383). Genes: Piso0_004056 (GNLVRS01_PISO0K08480g, G8Y7D1)
  (2R)-2,3-dihydroxy-3-methylbutanoate + NADP(+) = (2S)-2-acetolactate + NADPH + H(+) [RHEA:22068]
  (2R,3R)-2,3-dihydroxy-3-methylpentanoate + NADP(+) = (S)-2-ethyl-2-hydroxy-3-oxobutanoate + NADPH + H(+) [RHEA:13493]
Step 3 of 4: dihydroxy-acid dehydratase (EC 4.2.1.9). Genes: Piso0_004812 (GNLVRS01_PISO0N01685g, G8Y0H6), Piso0_004812 (GNLVRS01_PISO0M01530g, G8Y3G2)
  (2R)-2,3-dihydroxy-3-methylbutanoate = 3-methyl-2-oxobutanoate + H2O [RHEA:24809]
  (2R,3R)-2,3-dihydroxy-3-methylpentanoate = (S)-3-methyl-2-oxopentanoate + H2O [RHEA:27694]

Not placed at a step:
Other members. Genes: Piso0_001720 (GNLVRS01_PISO0F12589g, G8YLJ4), Piso0_001720 (GNLVRS01_PISO0E11202g, G8YNX2)

Pathway: L-valine biosynthesis (amino-acid biosynthesis) in Millerozyma farinosa CBS 7064.
